Organism: Gonium pectorale. Proteins placed by automatic annotation (unreviewed entries).

Sub-pathway: L-leucine from 3-methyl-2-oxobutanoate
Step 3 of 4: 3-isopropylmalate dehydrogenase (EC 1.1.1.85). Genes: GPECTOR_1g296 (A0A150H2S5)
  (2R,3S)-3-isopropylmalate + NAD(+) = 4-methyl-2-oxopentanoate + CO2 + NADH [RHEA:32271]

Not placed at a step:
Other members. Genes: GPECTOR_19g274 (A0A150GJ24)

Pathway: L-leucine biosynthesis (amino-acid biosynthesis) in Gonium pectorale.
